Organism: Rattus norvegicus (translated from human by orthology)
Modification: phosphorylation
Evidence: text mining, prediction, high-throughput screens or automatic expansion of pathway diagrams; not curated as such by hand; the effect may be indirect

Proteins and sites reported downstream:
D3ZZQ0: Thr187 [Sparser; PMID 31042012]
Map2k6: Ser207 [NCI-PID; PMID 17396146, 9786855]
Map4k4: Thr132 [Sparser; PMID 31042012]
NP+001258065: Thr187 [Sparser; PMID 31042012]
Stk3: Thr180 [REACH; PMID 29673168]

Upstream protein: Taok1